A KEGG organism pathway
Organism: Microcaecilia unicolor (Eukaryotes > Animals > Amphibians > Gymnophiona)
Genes are placed on KEGG's reference pathway by orthology. The organism may not use every step.

[Reactions]
* Succinate + Quinone => Fumarate + Hydroquinone. Quinone + Succinate <=> Hydroquinone + Fumarate (R02164, EC 1.3.5.1). Catalysed by succinate dehydrogenase (ubiquinone) flavoprotein subunit: SDHA (115474307); succinate dehydrogenase (ubiquinone) iron-sulfur subunit: SDHB (115481114); succinate dehydrogenase (ubiquinone) cytochrome b560 subunit: SDHC (115457755); succinate dehydrogenase (ubiquinone) membrane anchor subunit: SDHD (115481718).
* Ubiquinone + NADH + H+ => Ubiquinol + NAD+. Ubiquinone + NADH + H+ + 4 H+ <=> Ubiquinol + NAD+ + 4 H+ (R11945, EC 7.1.1.2). Catalysed by NADH-ubiquinone oxidoreductase chain 1: ND1 (18490108); NADH-ubiquinone oxidoreductase chain 2: ND2 (18490089); NADH-ubiquinone oxidoreductase chain 3: ND3 (18490112); NADH-ubiquinone oxidoreductase chain 4: ND4 (18490113); NADH-ubiquinone oxidoreductase chain 4L: ND4L (18490102); NADH-ubiquinone oxidoreductase chain 5: ND5 (18490117); NADH-ubiquinone oxidoreductase chain 6: ND6 (18490103); NADH dehydrogenase (ubiquinone) Fe-S protein 1: NDUFS1 (115474969); NADH dehydrogenase (ubiquinone) Fe-S protein 2: NDUFS2 (115457965); NADH dehydrogenase (ubiquinone) Fe-S protein 3: NDUFS3 (115468857); NADH dehydrogenase (ubiquinone) Fe-S protein 7: NDUFS7 (115479446); NADH dehydrogenase (ubiquinone) Fe-S protein 8: NDUFS8 (115482675); NADH dehydrogenase (ubiquinone) flavoprotein 1: NDUFV1 (115482592); NADH dehydrogenase (ubiquinone) flavoprotein 2: NDUFV2 (115476792).
* Ubiquinone + Succinate <=> Ubiquinol + Fumarate (R13223, EC 1.3.5.1). Catalysed by succinate dehydrogenase (ubiquinone) flavoprotein subunit: SDHA; succinate dehydrogenase (ubiquinone) iron-sulfur subunit: SDHB.

[Other genes on the map]
* TCIRG1 (115456484): LOW QUALITY PROTEIN: V-type proton ATPase 116 kDa subunit a 3 [K02154]
* COX5A (115457190): cytochrome c oxidase subunit 5A, mitochondrial [K02264]
* 115457805: V-type proton ATPase catalytic subunit A-like isoform X1 [K02145; EC 7.1.2.2]
* 115458710: cytochrome c oxidase subunit 7a [K02270]
* 115458796: NADH dehydrogenase (ubiquinone) 1 subunit C1 [K03967]
* 115459707: NADH dehydrogenase (ubiquinone) 1 alpha subcomplex subunit 7 [K03951]
* 115460030: V-type H+-transporting ATPase subunit C [K02148]
* 115460222: cytochrome c oxidase subunit 4 [K02263]
* 115460585: NADH dehydrogenase (ubiquinone) 1 beta subcomplex subunit 9 [K03965]
* PPA2 (115461158): inorganic pyrophosphatase 2, mitochondrial [K01507; EC 3.6.1.1]
* NDUFC1 (115461699): NADH dehydrogenase [ubiquinone] 1 subunit C1, mitochondrial [K03967]
* 115462391: NADH dehydrogenase (ubiquinone) 1 beta subcomplex subunit 11 [K11351]
* 115462392: NADH dehydrogenase (ubiquinone) 1 beta subcomplex subunit 11 [K11351]
* ATP6V1B1 (115462558): LOW QUALITY PROTEIN: V-type proton ATPase subunit B, kidney isoform [K02147]
* ATP5F1A (115462848): ATP synthase F(1) complex subunit alpha, mitochondrial [K02132]
* NDUFS4 (115462983): NADH dehydrogenase [ubiquinone] iron-sulfur protein 4, mitochondrial [K03937]
* COX7C (115463126): cytochrome c oxidase subunit 7C, mitochondrial [K02272]
* NDUFB6 (115463332): NADH dehydrogenase [ubiquinone] 1 beta subcomplex subunit 6 [K03962]
* ATP6AP1 (115463534): V-type proton ATPase subunit S1 [K03662]
* NDUFB7 (115464920): NADH dehydrogenase [ubiquinone] 1 beta subcomplex subunit 7 [K03963]
* ATP6V1G2 (115464941): V-type proton ATPase subunit G 2 [K02152]
* 115465020: NADH dehydrogenase (ubiquinone) 1 alpha subcomplex subunit 3 [K03947]
* COX7A2L (115465360): cytochrome c oxidase subunit 7A2-like, mitochondrial [K02270]
* ATP5F1B (115465879): ATP synthase F(1) complex subunit beta, mitochondrial [K02133; EC 7.1.2.2]
* 115466564: NADH dehydrogenase (ubiquinone) 1 alpha subcomplex subunit 3 [K03947]
* ATP5MC2 (115466813): ATP synthase F(0) complex subunit C2, mitochondrial isoform X1 [K02128]
* ATP6V1C2 (115467144): V-type proton ATPase subunit C 2 [K02148]
* COX7A2 (115467246): cytochrome c oxidase subunit 7A2, mitochondrial [K02270]
* NDUFC2 (115467846): NADH dehydrogenase [ubiquinone] 1 subunit C2 [K03968]
* COX5B (115468075): cytochrome c oxidase subunit 5B, mitochondrial [K02265]
* ATP5PO (115468133): ATP synthase peripheral stalk subunit OSCP, mitochondrial [K02137]
* ATP4B (115469147): potassium-transporting ATPase subunit beta [K01543; EC 7.2.2.19]
* ATP6V1B2 (115469385): V-type proton ATPase subunit B, brain isoform [K02147]
* CYCS (115469458): cytochrome c [K08738]
* COXFA4 (115469878): cytochrome c oxidase subunit FA4 [K03948]
* NDUFA6 (115469974): NADH dehydrogenase [ubiquinone] 1 alpha subcomplex subunit 6 [K03950]
* COX15 (115470054): heme A synthase COX15 isoform X1 [K02259; EC 1.17.99.9]
* 115470056: V-type H+-transporting ATPase subunit e [K02153]
* 115470178: cytochrome c oxidase subunit 5b [K02265]
* PPA1 (115470382): inorganic pyrophosphatase isoform X1 [K01507; EC 3.6.1.1]
* ATP6V0D1 (115470484): V-type proton ATPase subunit d 1 isoform X1 [K02146]
* NDUFV3 (115470536): NADH dehydrogenase [ubiquinone] flavoprotein 3, mitochondrial [K03944]
* ATP6V1A (115470611): V-type proton ATPase catalytic subunit A [K02145; EC 7.1.2.2]
* NDUFB4 (115470650): NADH dehydrogenase [ubiquinone] 1 beta subcomplex subunit 4 [K03960]
* COX17 (115470655): cytochrome c oxidase copper chaperone [K02260]
* ATP5PF (115470761): ATP synthase peripheral stalk subunit F6, mitochondrial [K02131]
* UQCRFS1 (115470827): cytochrome b-c1 complex subunit Rieske, mitochondrial [K00411; EC 7.1.1.8]
* COX4I1 (115470923): cytochrome c oxidase subunit 4 isoform 1, mitochondrial [K02263]
* LHPP (115471070): phospholysine phosphohistidine inorganic pyrophosphate phosphatase [K11725; EC 3.6.1.1, 3.1.3.-]
* NDUFB8 (115471209): NADH dehydrogenase [ubiquinone] 1 beta subcomplex subunit 8, mitochondrial [K03964]
* 115471761: V-type H+-transporting ATPase 21kDa proteolipid subunit [K03661]
* 115471762: V-type H+-transporting ATPase 21kDa proteolipid subunit [K03661]
* UQCRC1 (115472107): cytochrome b-c1 complex subunit 1, mitochondrial [K00414]
* 115472558: F-type H+-transporting ATPase subunit d [K02138]
* UQCRH (115472708): cytochrome b-c1 complex subunit 6, mitochondrial [K00416]
* ATP6V1G1 (115472810): V-type proton ATPase subunit G 1 [K02152]
* 115472885: V-type H+-transporting ATPase 21kDa proteolipid subunit [K03661]
* NDUFA8 (115472905): NADH dehydrogenase [ubiquinone] 1 alpha subcomplex subunit 8 [K03952]
* ATP6V1G3 (115473141): V-type proton ATPase subunit G 3 [K02152]
* 115473387: F-type H+-transporting ATPase subunit d [K02138]
* COX11 (115473428): cytochrome c oxidase assembly protein COX11, mitochondrial [K02258]
* NDUFB3 (115473679): NADH dehydrogenase [ubiquinone] 1 beta subcomplex subunit 3 [K03959]
* COX7B (115474214): cytochrome c oxidase subunit 7B, mitochondrial [K02271]
* 115474235: cytochrome c [K08738]
* NDUFA10 (115474275): NADH dehydrogenase [ubiquinone] 1 alpha subcomplex subunit 10, mitochondrial [K03954]
* NDUFS6 (115474366): NADH dehydrogenase [ubiquinone] iron-sulfur protein 6, mitochondrial [K03939]
* ATP5MC3 (115474427): ATP synthase F(0) complex subunit C3, mitochondrial [K02128]
* NDUFA1 (115474698): NADH dehydrogenase [ubiquinone] 1 alpha subcomplex subunit 1 [K03945]
* ATP5MF (115475381): ATP synthase F(0) complex subunit f, mitochondrial [K02130]
* NDUFAB1 (115475434): acyl carrier protein, mitochondrial [K03955]
* NDUFA2 (115475692): NADH dehydrogenase [ubiquinone] 1 alpha subcomplex subunit 2 [K03946]
* NDUFB10 (115475761): NADH dehydrogenase [ubiquinone] 1 beta subcomplex subunit 10 [K03966]
* ATP6V0E1 (115476057): V-type proton ATPase subunit e 1 [K02153]
* COX6B1 (115476134): cytochrome c oxidase subunit 6B1 [K02267]
* UQCRC2 (115476190): cytochrome b-c1 complex subunit 2, mitochondrial [K00415]
* ATP6V0C (115476288): V-type proton ATPase 16 kDa proteolipid subunit c [K02155]
* ATP4A (115476325): potassium-transporting ATPase alpha chain 1 [K01542; EC 7.2.2.19]
* ATP5F1E (115476503): ATP synthase F(1) complex subunit epsilon, mitochondrial [K02135]
* UQCRQ (115476613): cytochrome b-c1 complex subunit 8 [K00418]
* ATP6V1D (115477227): LOW QUALITY PROTEIN: V-type proton ATPase subunit D [K02149]
* NDUFB1 (115477251): NADH dehydrogenase [ubiquinone] 1 beta subcomplex subunit 1 [K03957]
* ATP6V1H (115477496): V-type proton ATPase subunit H [K02144]
* NDUFA9 (115477595): NADH dehydrogenase [ubiquinone] 1 alpha subcomplex subunit 9, mitochondrial [K03953]
* ATP6V1E1 (115477665): V-type proton ATPase subunit E 1 [K02150]
* ATP6V0A4 (115477681): V-type proton ATPase 116 kDa subunit a 4 [K02154]
* 115478033: cytochrome c oxidase subunit 7a [K02270]
* NDUFA12 (115478119): NADH dehydrogenase [ubiquinone] 1 alpha subcomplex subunit 12 [K11352]
* ATP5F1C (115478540): ATP synthase F(1) complex subunit gamma, mitochondrial isoform X1 [K02136]
* 115478627: V-type H+-transporting ATPase S1 subunit [K03662]
* ATP6V0D2 (115478658): V-type proton ATPase subunit d 2 [K02146]
* ATP6V1F (115478688): V-type proton ATPase subunit F [K02151]
* NDUFA5 (115478698): NADH dehydrogenase [ubiquinone] 1 alpha subcomplex subunit 5 [K03949]
* NDUFB2 (115478882): NADH dehydrogenase [ubiquinone] 1 beta subcomplex subunit 2, mitochondrial [K03958]
* NDUFB5 (115479058): NADH dehydrogenase [ubiquinone] 1 beta subcomplex subunit 5, mitochondrial [K03961]
* UQCRB (115479155): cytochrome b-c1 complex subunit 7 [K00417]
* COX6C (115479356): cytochrome c oxidase subunit 6C [K02268]
* ATP6V0A2 (115479622): V-type proton ATPase 116 kDa subunit a 2 [K02154]
* COX6A1 (115479969): cytochrome c oxidase subunit 6A1, mitochondrial [K02266]
* UQCR10 (115480083): cytochrome b-c1 complex subunit 9 [K00419]
* NDUFS5 (115480146): NADH dehydrogenase [ubiquinone] iron-sulfur protein 5 [K03938]
* UQCR11 (115480287): cytochrome b-c1 complex subunit 10 [K00420]
* NDUFB9 (115480340): NADH dehydrogenase [ubiquinone] 1 beta subcomplex subunit 9 [K03965]
* 115480546: NADH dehydrogenase (ubiquinone) 1 alpha subcomplex subunit 7 [K03951]
* ATP5F1D (115480659): ATP synthase F(1) complex subunit delta, mitochondrial [K02134]
* COX7A1 (115480800): cytochrome c oxidase subunit 7A1, mitochondrial [K02270]
* NDUFA11 (115480809): NADH dehydrogenase [ubiquinone] 1 alpha subcomplex subunit 11 [K03956]
* NDUFA13 (115480840): NADH dehydrogenase [ubiquinone] 1 alpha subcomplex subunit 13 [K11353]
* CYC1 (115481057): cytochrome c1, heme protein, mitochondrial [K00413]
* ATP5MG (115481503): ATP synthase F(0) complex subunit g, mitochondrial [K02140]
* ATP6V0A1 (115481584): LOW QUALITY PROTEIN: V-type proton ATPase 116 kDa subunit a 1 [K02154]
* ATP5PB (115481709): ATP synthase peripheral stalk subunit b, mitochondrial [K02127]
* ATP12A (115481773): potassium-transporting ATPase alpha chain 2 isoform X1 [K01544; EC 7.2.2.19]
* 115482125: LOW QUALITY PROTEIN: potassium-transporting ATPase alpha chain 2-like [K01544; EC 7.2.2.19]
* 115482192: cytochrome c oxidase subunit 6a [K02266]
* COX1 (18490094): cytochrome c oxidase subunit I [K02256; EC 7.1.1.9]
* COX2 (18490096): cytochrome c oxidase subunit II [K02261]
* ATP8 (18490098): ATP synthase F0 subunit 8 [K02125]
* COX3 (18490099): cytochrome c oxidase subunit III [K02262]
* CYTB (18490105): cytochrome b [K00412]
* ATP6 (18490111): ATP synthase F0 subunit 6 [K02126]

[Compounds on the reference map, across all species]
H2O; ATP; NAD+; NADH; Oxygen; ADP; Orthophosphate; Diphosphate; Succinate; H+; Fumarate; Triphosphate

This pathway is Oxidative phosphorylation - Microcaecilia unicolor.
KEGG pathway muo00190
Class: Metabolism > Energy metabolism

[Modules complete in this genome]
* NADH:ubiquinone oxidoreductase, mitochondria (M00142)
* NADH dehydrogenase (ubiquinone) Fe-S protein/flavoprotein complex, mitochondria (M00143)
* NADH dehydrogenase (ubiquinone) 1 alpha subcomplex (M00146)
* NADH dehydrogenase (ubiquinone) 1 beta subcomplex (M00147)
* Succinate dehydrogenase (ubiquinone) (M00148)
* Cytochrome bc1 complex respiratory unit (M00151)
* Cytochrome bc1 complex (M00152)
* V-type ATPase, eukaryotes (M00160)
